Organism: Volvox africanus. Proteins placed by automatic annotation (unreviewed entries).

Member: gamma-glutamyltransferase (EC 2.3.2.2); glutathione gamma-glutamate hydrolase (EC 3.4.19.13). Genes: Vafri_15488 (A0A8J4BGN7)
  an N-terminal (5-L-glutamyl)-[peptide] + an alpha-amino acid = 5-L-glutamyl amino acid + an N-terminal L-alpha-aminoacyl-[peptide] [RHEA:23904]
  an S-substituted glutathione + H2O = an S-substituted L-cysteinylglycine + L-glutamate [RHEA:59468]
  glutathione + H2O = L-cysteinylglycine + L-glutamate [RHEA:28807]

Pathway: glutathione metabolism (sulfur metabolism) in Volvox africanus.
